Polysaccharide Lyase family PL32

CAZy family.
Activities in Family: No protein characterized
Mechanism: b-elimination
Note: Reclassified as PL_nc after structural modelling that revealed a catalytic domain restricted to the N-term, without sufficient diversity to create a family (remotely related to both PL14 and PL36).

Characterized enzymes:
endo-mannuronan lyase (HMPREF1071_02769), EC 4.2.2.3 - Bacteroides salyersiae CL02T12C01; GenBank EIY62149.1; UniProt I9HPK8